AGORA2 Cloacibacterium normanense DSM 15886: Glycine, serine, alanine, and threonine metabolism
Organism: Cloacibacterium normanense DSM 15886
17 reactions and 22 genes.

1. aspartate kinase, irreversible (ASPKi)
   L-aspartate + ATP → 4-Phospho-L-aspartate + ADP  (cytosol)
   Genes: BLT24_RS07770 or BLT24_RS10195

2. aspartate-semialdehyde dehydrogenase (ASAD), EC 1.2.1.11
   L-Aspartate 4-semialdehyde + NADP+ + phosphate ⇌ 4-Phospho-L-aspartate + H+ + NADPH  (cytosol)
   Genes: BLT24_RS05795

3. homoserine dehydrogenase (NADH) (HSDx), EC 1.1.1.3
   L-homoserine + NAD+ ⇌ L-Aspartate 4-semialdehyde + H+ + NADH  (cytosol)
   Genes: BLT24_RS09445 or BLT24_RS07770

4. homoserine dehydrogenase (NADPH) (HSDy), EC 1.1.1.3
   L-homoserine + NADP+ ⇌ L-Aspartate 4-semialdehyde + H+ + NADPH  (cytosol)
   Genes: BLT24_RS09445 or BLT24_RS07770

5. homoserine kinase (HSK), EC 2.7.1.39
   ATP + L-homoserine → ADP + H+ + O-phosphonato-L-homoserine(2-)  (cytosol)
   Genes: BLT24_RS07765

6. Threonine Synthase (THRS), EC 4.2.3.1
   H2O + O-phosphonato-L-homoserine(2-) → phosphate + L-threonine  (cytosol)
   Genes: BLT24_RS07760

7. Threonine aldolase (THRAi)
   L-threonine → Acetaldehyde + Glycine  (cytosol)
   Genes: BLT24_RS12495

8. glycine-cleavage complex (GCCa), EC 1.4.4.2
   Glycine + H+ + Lipoylprotein → S-Aminomethyldihydrolipoylprotein + CO2  (cytosol)
   Genes: BLT24_RS07485

9. glycine cleavage complex (GCCb), EC 2.1.2.10
   S-Aminomethyldihydrolipoylprotein + 5,6,7,8-Tetrahydrofolate → Dihydrolipolprotein + 5,10-Methylenetetrahydrofolate + Ammonium  (cytosol)
   Genes: BLT24_RS08945 and BLT24_RS01455

10. glycine-cleavage complex (GCCc), EC 1.8.1.4
   Dihydrolipolprotein + NAD+ → H+ + Lipoylprotein + NADH  (cytosol)
   Genes: BLT24_RS05470 or (BLT24_RS07485 and BLT24_RS08945) or (unknown gene and BLT24_RS08945 and unknown gene)

11. Glycine Hydroxymethyltransferase, Reversible (GHMT2r), EC 2.1.2.1
   L-serine + 5,6,7,8-Tetrahydrofolate ⇌ Glycine + H2O + 5,10-Methylenetetrahydrofolate  (cytosol)
   Genes: BLT24_RS06940

12. glycine C-acetyltransferase (GLYAT), EC 2.3.1.29
   Acetyl-CoA + Glycine ⇌ L-2-amino-3-oxobutanoic acid + CoA  (cytosol)
   Genes: BLT24_RS05380 or BLT24_RS09960

13. L-threonine dehydrogenase (THRD), EC 1.1.1.103
   NAD+ + L-threonine → L-2-amino-3-oxobutanoic acid + H+ + NADH  (cytosol)
   Genes: BLT24_RS01390

14. L-Threonine Deaminase (THRD_L), EC 4.3.1.19
   L-threonine → 2-Oxobutanoate + Ammonium  (cytosol)
   Genes: BLT24_RS00255

15. 3-Phospho-D-glycerateNAD+ 2-oxidoreductase (PGCDr), EC 1.1.1.95
   3-Phospho-D-glycerate + NAD+ ⇌ 3-phosphonatooxypyruvate(3-) + H+ + NADH  (cytosol)
   Genes: BLT24_RS03575 or BLT24_RS05495 or BLT24_RS01465

16. Phosphoserine Transaminase (PSERT), EC 2.6.1.52
   3-phosphonatooxypyruvate(3-) + L-glutamate → 2-Oxoglutarate + O-Phospho-L-serine  (cytosol)
   Genes: BLT24_RS05500

17. Phosphoserine Phosphatase (L-Serine) (PSP_L), EC 3.1.3.3
   H2O + O-Phospho-L-serine → phosphate + L-serine  (cytosol)
   Genes: BLT24_RS08725 or BLT24_RS01635